A KEGG organism pathway
Organism: Georgenia yuyongxinii (Prokaryotes > Bacteria > Actinomycetota > Georgenia)
Genes are placed on KEGG's reference pathway by orthology. The organism may not use every step.

Reaction sequence 1
Step 1: L-Glutamate => 4-Aminobutanoate. L-Glutamate <=> 4-Aminobutanoate + CO2 (R00261, EC 4.1.1.15). Catalysed by glutamate decarboxylase: FE374_12430.
Step 2: 4-Aminobutanoate <=> Succinate semialdehyde. 4-Aminobutanoate + 2-Oxoglutarate <=> Succinate semialdehyde + L-Glutamate (R01648, EC 2.6.1.19). Catalysed by 4-aminobutyrate aminotransferase / (S)-3-amino-2-methylpropionate transaminase / 5-aminovalerate transaminase: gabT (FE374_10710).
Step 3: Succinate semialdehyde => Succinate. Succinate semialdehyde + NAD+ + H2O <=> Succinate + NADH + H+ (R00713, EC 1.2.1.16). Catalysed by succinate-semialdehyde dehydrogenase / glutarate-semialdehyde dehydrogenase: FE374_03845, FE374_10700. Alternatively: Succinate semialdehyde + NADP+ + H2O <=> Succinate + NADPH + H+ (R00714, EC 1.2.1.16, 1.2.1.79). Catalysed by succinate-semialdehyde dehydrogenase / glutarate-semialdehyde dehydrogenase: FE374_03845, FE374_10700.

Further reactions
Acetyl-CoA <=> Acetoacetyl-CoA. 2 Acetyl-CoA <=> CoA + Acetoacetyl-CoA (R00238, EC 2.3.1.9). Catalysed by acetyl-CoA C-acetyltransferase: FE374_14370, FE374_17055, FE374_17380.
Acetoacetate <=> (R)-3-Hydroxybutanoate. (R)-3-Hydroxybutanoate + NAD+ <=> Acetoacetate + NADH + H+ (R01361, EC 1.1.1.30). Catalysed by 3-hydroxybutyrate dehydrogenase: FE374_13505, FE374_17360.
Acetoacetate <=> Acetoacetyl-CoA. Succinyl-CoA + Acetoacetate <=> Succinate + Acetoacetyl-CoA (R00410, EC 2.8.3.5). Catalysed by 3-oxoacid CoA-transferase subunit A: FE374_17370; 3-oxoacid CoA-transferase subunit B: FE374_17375.
Acetoacetate => Acetoacetyl-CoA. ATP + Acetoacetate + CoA <=> AMP + Diphosphate + Acetoacetyl-CoA (R01357, EC 6.2.1.16). Catalysed by acetoacetyl-CoA synthetase: FE374_14355.
Propan-2-ol <=> Acetone. Propan-2-ol + NAD+ <=> Acetone + NADH + H+ (R10703, EC 1.1.1.-). Catalysed by alcohol dehydrogenase: FE374_15495.
Succinate <=> Fumarate. Quinone + Succinate <=> Hydroquinone + Fumarate (R02164, EC 1.3.5.1). Catalysed by succinate dehydrogenase flavoprotein subunit: FE374_15525; succinate dehydrogenase iron-sulfur subunit: FE374_15520; succinate dehydrogenase cytochrome b subunit: FE374_15530.
Pyruvate => Acetyl-CoA. Acetyl-CoA + Formate <=> CoA + Pyruvate (R00212, EC 2.3.1.54). Catalysed by formate C-acetyltransferase: pflB (FE374_08610).
Pyruvate => (S)-2-Acetolactate. (S)-2-Acetolactate + CO2 <=> 2 Pyruvate (R00226, EC 2.2.1.6). Catalysed by acetolactate synthase I/II/III large subunit: FE374_12670; acetolactate synthase I/III small subunit: ilvN (FE374_12665).
Pyruvate => Acetyl-CoA. 2 Reduced ferredoxin + Acetyl-CoA + CO2 + 2 H+ <=> 2 Oxidized ferredoxin + Pyruvate + CoA (R01196, EC 1.2.7.1). Catalysed by pyruvate ferredoxin oxidoreductase alpha subunit: porA (FE374_07260); pyruvate ferredoxin oxidoreductase beta subunit: FE374_07265; pyruvate ferredoxin oxidoreductase gamma subunit: FE374_07255.
Butanal => Butanoyl-CoA. Butanal + CoA + NAD+ <=> Butanoyl-CoA + NADH + H+ (R01172, EC 1.2.1.10). Catalysed by acetaldehyde dehydrogenase / alcohol dehydrogenase: adhE (FE374_01905); acetaldehyde dehydrogenase: FE374_15255.
Maleic acid <=> Fumarate (R01087, EC 5.2.1.1). Catalysed by maleate isomerase: FE374_01070, FE374_14840.

Name of this pathway: Butanoate metabolism - Georgenia yuyongxinii
KEGG pathway gyu00650
Class: Metabolism > Carbohydrate metabolism

Modules complete in this genome
GABA (gamma-Aminobutyrate) shunt (M00027)
